Pathway: Lysine degradation - Kurthia sp. 11kri321
KEGG pathway kur00310
Organism: Kurthia sp. 11kri321 (Prokaryotes > Bacteria > Bacilli > Kurthia)
Genes are placed on KEGG's reference pathway by orthology. The organism may not use every step.
Class: Metabolism > Amino acid metabolism

## Reactions
* 5-Aminopentanoate <=> 5-Oxopentanoate. 5-Aminopentanoate + 2-Oxoglutarate <=> 5-Oxopentanoate + L-Glutamate (R02274, EC 2.6.1.48). Catalysed by 4-aminobutyrate aminotransferase / (S)-3-amino-2-methylpropionate transaminase / 5-aminovalerate transaminase: gabT (ASO14_653).
* 5-Oxopentanoate <=> Glutarate. 5-Oxopentanoate + NAD+ + H2O <=> Glutarate + NADH + H+ (R02401, EC 1.2.1.20). Catalysed by succinate-semialdehyde dehydrogenase / glutarate-semialdehyde dehydrogenase: gabD (ASO14_654).
* (S)-3-Hydroxybutanoyl-CoA <=> Acetoacetyl-CoA. (S)-3-Hydroxybutanoyl-CoA + NAD+ <=> Acetoacetyl-CoA + NADH + H+ (R01975, EC 1.1.1.35). Catalysed by 3-hydroxyacyl-CoA dehydrogenase: ASO14_181.
* Acetoacetyl-CoA => Acetyl-CoA. 2 Acetyl-CoA <=> CoA + Acetoacetyl-CoA (R00238, EC 2.3.1.9). Catalysed by acetyl-CoA C-acetyltransferase: ASO14_2563, ASO14_2936.
* [Dihydrolipoyllysine-residue succinyltransferase] S-glutaryldihydrolipoyllysine => Glutaryl-CoA. Glutaryl-CoA + Enzyme N6-(dihydrolipoyl)lysine <=> CoA + [Dihydrolipoyllysine-residue succinyltransferase] S-glutaryldihydrolipoyllysine (R02571, EC 2.3.1.61). Catalysed by 2-oxoglutarate dehydrogenase E2 component (dihydrolipoamide succinyltransferase): sucB (ASO14_1810).
* Enzyme N6-(dihydrolipoyl)lysine => Enzyme N6-(lipoyl)lysine. Enzyme N6-(dihydrolipoyl)lysine + NAD+ <=> Enzyme N6-(lipoyl)lysine + NADH + H+ (R07618, EC 1.8.1.4). Catalysed by dihydrolipoyl dehydrogenase: lpdA (ASO14_2274), lpdA (ASO14_1282).
* Cadaverine => 5-Aminopentanal. Cadaverine + 2-Oxoglutarate <=> 5-Aminopentanal + L-Glutamate (R12214, EC 2.6.1.82). Catalysed by putrescine aminotransferase: ASO14_2823.
* D-Lysine <=> 6-Amino-2-oxohexanoate. D-Lysine + 2-Oxo acid <=> 6-Amino-2-oxohexanoate + D-Amino acid (R02851, EC 2.6.1.21). Catalysed by D-alanine transaminase: dat (ASO14_831).
* 4-Trimethylammoniobutanal => 4-Trimethylammoniobutanoate. 4-Trimethylammoniobutanal + NAD+ + H2O <=> 4-Trimethylammoniobutanoate + NADH + H+ (R03283, EC 1.2.1.3). Catalysed by aldehyde dehydrogenase (NAD+): ASO14_1728, ASO14_2327.
